Vitamin B6 metabolism - Acidothermus cellulolyticus
KEGG pathway ace00750
Organism: Acidothermus cellulolyticus (Prokaryotes > Bacteria > Actinomycetota > Acidothermus)
Derived from the reference map by orthology, which does not show that the pathway is active here.
Class: Metabolism > Metabolism of cofactors and vitamins

Reactions:
- 2-Oxo-3-hydroxy-4-phosphobutanoate <=> O-Phospho-4-hydroxy-L-threonine. O-Phospho-4-hydroxy-L-threonine + 2-Oxoglutarate <=> 2-Oxo-3-hydroxy-4-phosphobutanoate + L-Glutamate (R05085, EC 2.6.1.52). Catalysed by phosphoserine aminotransferase: Acel_0114.
- Pyridoxine phosphate => Pyridoxal phosphate. Pyridoxine phosphate + Oxygen <=> Hydrogen peroxide + Pyridoxal phosphate (R00278, EC 1.4.3.5). Catalysed by pyridoxamine 5'-phosphate oxidase: Acel_0116.
- D-Ribose 5-phosphate + D-Glyceraldehyde 3-phosphate + L-Glutamine => Pyridoxal phosphate. D-Ribose 5-phosphate + D-Glyceraldehyde 3-phosphate + L-Glutamine <=> Pyridoxal phosphate + L-Glutamate + 3 H2O + Orthophosphate (R10089, EC 4.3.3.6). Catalysed by pyridoxal 5'-phosphate synthase pdxS subunit: Acel_1348; pyridoxal 5'-phosphate synthase pdxT subunit: Acel_1347.
- O-Phospho-4-hydroxy-L-threonine => 4-Hydroxy-L-threonine. O-Phospho-4-hydroxy-L-threonine + H2O <=> 4-Hydroxy-L-threonine + Orthophosphate (R05086, EC 4.2.3.1). Catalysed by threonine synthase: Acel_0100, Acel_0631.
- Pyridoxine <=> Pyridoxal. Pyridoxine + Oxygen <=> Pyridoxal + Hydrogen peroxide (R01711, EC 1.4.3.5). Catalysed by pyridoxamine 5'-phosphate oxidase: Acel_0116.
- Pyridoxamine phosphate => Pyridoxal phosphate. Pyridoxamine phosphate + H2O + Oxygen <=> Pyridoxal phosphate + Ammonia + Hydrogen peroxide (R00277, EC 1.4.3.5). Catalysed by pyridoxamine 5'-phosphate oxidase: Acel_0116.
- Pyridoxamine <=> Pyridoxal. Pyridoxamine + H2O + Oxygen <=> Pyridoxal + Ammonia + Hydrogen peroxide (R01710, EC 1.4.3.5). Catalysed by pyridoxamine 5'-phosphate oxidase: Acel_0116.

Modules complete in this genome:
- Pyridoxal phosphate biosynthesis, R5P + glyceraldehyde-3P + glutamine => pyridoxal-P (M00916)
